AGORA2 Lactobacillus parabuchneri FAM21829: Exchange/demand reaction
Organism: Lactobacillus parabuchneri FAM21829
127 reactions and 116 genes.
Reactions are grouped by the subsystem they have in other AGORA2 strains.

- ATP + H2O -> ADP + H+ + phosphate in the cytoplasm. Demand for ATP, Cytosolic, no gene assigned.
- -> DNA replication in the cytoplasm. DNA replication, encoded by FAM21829_RS10690 and FAM21829_RS10685 and (FAM21829_RS04185 or FAM21829_RS08285 or FAM21829_RS09775 or FAM21829_RS09795) and FAM21829_RS10540 and FAM21829_RS09000 and FAM21829_RS04225 and FAM21829_RS11050 and FAM21829_RS11120 and FAM21829_RS07540 and FAM21829_RS10205 and FAM21829_RS04230 and unknown gene and FAM21829_RS07545 and FAM21829_RS04205 and FAM21829_RS11005 and FAM21829_RS00135 and FAM21829_RS10615 and unknown gene and (FAM21829_RS11080 or FAM21829_RS11320) and FAM21829_RS10935 and FAM21829_RS11055 and FAM21829_RS09030 and FAM21829_RS04210.
- -> Protein biosynthesis in the cytoplasm. Protein biosynthesis, encoded by FAM21829_RS08875 and FAM21829_RS07365 and FAM21829_RS00125 and FAM21829_RS07505 and unknown gene and FAM21829_RS08195 and FAM21829_RS07330 and FAM21829_RS07565 and FAM21829_RS07375 and FAM21829_RS10465 and FAM21829_RS07435 and FAM21829_RS00675 and FAM21829_RS10655 and FAM21829_RS07420 and FAM21829_RS08930 and FAM21829_RS08075 and FAM21829_RS08170 and (FAM21829_RS04640 or FAM21829_RS07410) and FAM21829_RS07405 and FAM21829_RS11165 and FAM21829_RS10085 and FAM21829_RS07510 and FAM21829_RS08940 and FAM21829_RS11735 and FAM21829_RS07325 and FAM21829_RS07430 and FAM21829_RS11130 and FAM21829_RS04180 and (FAM21829_RS02460 or FAM21829_RS08905 or FAM21829_RS10370) and FAM21829_RS10220 and FAM21829_RS04190 and FAM21829_RS09535 and FAM21829_RS10225 and FAM21829_RS07360 and FAM21829_RS07370 and FAM21829_RS10580 and FAM21829_RS07345 and FAM21829_RS10325 and FAM21829_RS10330 and FAM21829_RS07390 and FAM21829_RS08935 and FAM21829_RS07395 and FAM21829_RS10855 and FAM21829_RS10455 and FAM21829_RS07350 and FAM21829_RS11765 and FAM21829_RS07460 and FAM21829_RS07950 and FAM21829_RS07355 and FAM21829_RS07560 and FAM21829_RS00385 and FAM21829_RS10210 and FAM21829_RS00130 and (FAM21829_RS11205 or FAM21829_RS03620) and FAM21829_RS07465 and FAM21829_RS07480 and FAM21829_RS04235 and FAM21829_RS11595 and FAM21829_RS11365 and FAM21829_RS11125 and FAM21829_RS07255 and FAM21829_RS07440 and FAM21829_RS10635 and FAM21829_RS04160 and FAM21829_RS11200 and FAM21829_RS07555 and unknown gene and FAM21829_RS10545 and FAM21829_RS07340 and FAM21829_RS07470 and FAM21829_RS08880 and FAM21829_RS07400 and FAM21829_RS07425 and FAM21829_RS07980 and FAM21829_RS07385 and FAM21829_RS07380 and FAM21829_RS07415.
- -> RNA transcription in the cytoplasm. RNA transcription, encoded by FAM21829_RS04240 and (FAM21829_RS07310 or FAM21829_RS13055) and FAM21829_RS10990 and FAM21829_RS04130 and FAM21829_RS11115 and unknown gene and FAM21829_RS11310 and FAM21829_RS04125 and unknown gene and FAM21829_RS10650 and FAM21829_RS07475 and FAM21829_RS10610 and FAM21829_RS07315.
Boundary reactions, cytoplasm, leaves the system: 4-Hydroxy-benzyl alcohol; 5-deoxyribose.
Boundary reactions, cytoplasm, both ways: 4,5-dihydroxy-2,3-pentanedione; Produced biomass; Peptidoglycan polymer (n-1 subunits).
Boundary reactions, extracellular, both ways: 1,2-Diacyl-sn-glycerol (dioctadecanoyl, n-C18:0); meso-2,6-Diaminoheptanedioate; 2-Dehydro-3-deoxy-D-gluconate; Acetate; Acetaldehyde; N-acetyl-D-glucosamine; 2-Oxoglutarate; D-alanine; L-alanyl-L-aspartate; L-alanyl-L-glutamine; L-alanyl-L-glutamate; L-alanylglycine; L-alanyl-L-histidine; L-alanyl-L-leucine; L-alanyl-L-threonine; Allantoin; L-arabinose; Arbutin; L-arginine; Arsenobetaine; benzoate; Benzamide; calcium(2+); Cadmium; cellobiose; L-cysteinylglycine; Chloride; Carbon dioxide; Co2+; cytosine; crotonobetaine; Cu2+; Diacetyl; 2-deoxy-D-ribose; Ethanol; Fe2+; Fe3+; Folate; D-Fructose; D-Galactose; galactitol; D-Glucosamine; gamma-butyrobetaine; D-glucose; D-gluconate; L-glutamine; L-glutamate; Glycine; Glycyl-L-asparagine; Glycyl-L-aspartate; glycine betaine; Glycerol; Glycerol 3-phosphate; Gly-Cys; Glycyl-L-glutamine; Glycyl-L-glutamate; Glycylleucine; Glycyl-L-methionine; Glycylphenylalanine; Glycylproline; Glycyl-L-tyrosine; Guanine; proton; Water; Hg2+; Hypoxanthine; L-isoleucine; potassium; D-lactate; L-lactate; L-leucine; L-lysine; Maltose; D-Mannose; mannotriose (beta-1,4); Melibiose; D-Methionine; L-methionine; L-methionyl-L-alanine; L-methionine-R-sulfoxide; L-Methionine Sulfoxide; magnesium; Mn2+; D-Mannitol; Menaquinone 7; Sodium; Nicotinamide; Ammonium; O2; Ornithine; Lead; L-phenylalanine; Protoheme; hydrogenphosphate; (R)-Pantothenate; L-proline; Putrescine; Raffinose; D-ribose; Riboflavin; Salicin; D-glucitol; D-serine; L-serine; Siroheme; sulfate; Spermidine; Stachyose; Succinate; Sucrose; Thiamin; Trehalose; L-tyrosine; uracil; L-valine; Xanthine; aldehydo-D-xylose; Zinc.